Organism: Natronospirillum operosum. Proteins placed by automatic annotation (unreviewed entries).

Other members. Genes: acpP (E4656_04205, A0A4Z0WCQ1)

Pathway: KDO(2)-lipid A biosynthesis (glycolipid biosynthesis) in Natronospirillum operosum.
